Organism: Ananas comosus
Source: MapMan bin assignment (PLAZA 5.0)

Genes assigned to this bin (1):
- Aco018064

MapMan bin: Phytohormone action > signalling peptides > NCRP (non-cysteine-rich-peptide) category > IDL-peptide activity > IDA/IDL-peptide receptor (HAESA)
Identifier: 11.10.1.5.2
Parent bin: Phytohormone action > signalling peptides > NCRP (non-cysteine-rich-peptide) category > IDL-peptide activity
